Organism: Actinomadura madurae. Proteins placed by automatic annotation (unreviewed entries).

Sub-pathway: L-glutamate from L-proline
Step 1 of 2: proline dehydrogenase (EC 1.5.5.2). Genes: SAMN04489713_104182 (A0A1I5ELL7), SAMN04489713_108286 (A0A1I5J3F1)
  L-proline + a quinone = (S)-1-pyrroline-5-carboxylate + a quinol + H(+) [RHEA:23784]
Step 2 of 2: L-glutamate gamma-semialdehyde dehydrogenase (EC 1.2.1.88). Genes: SAMN04489713_103234 (A0A1I5CEP4), SAMN04489713_108285 (A0A1I5J3Y1)
  L-glutamate 5-semialdehyde + NAD(+) + H2O = L-glutamate + NADH + 2 H(+) [RHEA:30235]

Pathway: L-proline degradation into L-glutamate (amino-acid degradation) in Actinomadura madurae.
